Organism: Spirodela polyrhiza
Source: MapMan bin assignment (MapMan store resource 545)

Regulatory protein (2):
spipo13g0013400, spipo0g0132600

MapMan bin: Cell wall organisation > cellulose > cellulose synthase complex (CSC) > secondary cell wall CSC
Identifier: 21.1.1.5
Parent bin: Cell wall organisation > cellulose > cellulose synthase complex (CSC)
Child terms with annotated genes: Cell wall organisation > cellulose > cellulose synthase complex (CSC) > secondary cell wall CSC > regulatory protein (TED) (2)
